Organism: Nicator chloris. Proteins placed by automatic annotation (unreviewed entries).

Sub-pathway: acetoacetate from (S)-3-hydroxy-3-methylglutaryl-CoA
Step 1 of 1: hydroxymethylglutaryl-CoA lyase (EC 4.1.3.4). Genes: Hmgcl (NICCHL_R05684, A0A852HV82)
  (3S)-3-hydroxy-3-methylglutaryl-CoA = acetoacetate + acetyl-CoA [RHEA:24404]

Pathway: (S)-3-hydroxy-3-methylglutaryl-CoA degradation (metabolic intermediate metabolism) in Nicator chloris.
